Gut microbiome atlas model msp_0591: Reactions with no subsystem (part 1 of 2)
Organism: unclassified Lachnoclostridium (metagenomic species pangenome msp_0591)
453 reactions.

1. Triphosphate phosphohydrolase, EC 3.6.1.25, 3.6.1.1
   Phosphate + PPi → H2O + Triphosphate  (cytosol)

2. ATP:polyphosphate phosphotransferase, EC 2.7.4.1
   ADP + H+ + Triphosphate → ATP + PPi  (cytosol)

3. adenylate kinase (Inorganic triphosphate), EC 2.7.4.3
   AMP + H+ + Triphosphate ⇌ ADP + PPi  (cytosol)

4. Adenosine 3',5'-bisphosphate 3'(2')-phosphohydrolase, EC 3.1.3.7
   H2O + Adenosine 3-5-bisphosphate → Phosphate + AMP + H+  (cytosol)

5. S-Adenosyl-L-homocysteine aminohydrolase, EC 3.5.4.28
   NH3 + S-Inosyl-L-homocysteine → H2O + S-Adenosyl-homocysteine + H+  (cytosol)

6. S-Adenosyl-L-methionine:uroporphyrin-III C-methyltransferase, EC 2.1.1.107
   2 S-Adenosyl-L-methionine + 2 H+ + Uroporphyrin III ⇌ 2 S-Adenosyl-homocysteine + Sirohydrochlorin  (cytosol)

7. S-adenosyl-L-methionine:cobalt-factor-II C20-methyltransferase, EC 2.1.1.151
   S-Adenosyl-L-methionine + Cobalt-precorrin 2 ⇌ S-Adenosyl-homocysteine + H+ + Cobalt-precorrin 3  (cytosol)

8. precorrin-6Y C5,15-methyltransferase (decarboxylating), EC 2.1.1.132
   2 S-Adenosyl-L-methionine + Cobalt-precorrin 6B ⇌ CO2 + 2 S-Adenosyl-homocysteine + H+ + Cobalt-precorrin 8  (cytosol)

9. uroporphyrinogen methyltransferase, EC 2.1.1.107
   2 S-Adenosyl-L-methionine + UroporphyrinogenIII ⇌ 2 S-Adenosyl-homocysteine + 4 H+ + Sirohydrochlorin  (cytosol)

10. sirohydrochlorin ferrochelatase
   Fe2+ + Sirohydrochlorin ⇌ 2 H+ + Siroheme  (cytosol)

11. Biomass_Bacteria
   54.613 H2O + 59.98 ATP + 0.001787 NAD + 4.5e-05 NADH + 0.000335 NADPH + 0.000112 NADP + 0.000168 CoA + 0.01128 NH3 + 0.000223 FAD + 0.000223 Pyridoxal phosphate + 0.000223 S-Adenosyl-L-methionine + 0.000279 Acetyl-CoA + 0.2557 L-Glutamate + 0.000223 Heme + 0.003008 Mn2+ + 0.5953 Glycine + 0.003008 Zn2+ + 0.4991 L-Alanine + 0.2091 GTP + 0.3334 L-Lysine + 0.2342 L-Aspartate + 0.000223 GSH + 0.00376 Sulfate + 0.2874 L-Arginine + 0.1298 CTP + 0.2557 L-Glutamine + 0.2097 L-Serine + 0.000223 TPP + 0.003008 Cu2+ + 0.1493 L-Methionine + 0.1401 UTP + 0.004512 Ca2+ + 0.05523 L-Tryptophan + 0.18 L-Phenylalanine + 0.134 L-Tyrosine + 3.1e-05 Malonyl-CoA + 9.8e-05 Succinyl-CoA + 0.08899 L-Cysteine + 0.000223 Tetrahydrofolate + 0.004512 Cl- + 0.4378 L-Leucine + 0.02481 dATP + 0.03327 Putrescine + 0.0921 L-Histidine + 0.000223 5-10-Methylenetetrahydrofolate + 0.2148 L-Proline + 0.2342 L-Asparagine + 0.003008 Co2+ + 0.4119 L-Valine + 0.2465 L-Threonine + 0.000223 10-Formyltetrahydrofolate + 0.000223 Chorismate + 0.000223 Riboflavin + 0.02561 dGTP + 0.007519 Mg + 0.006744 Spermidine + 0.2823 L-Isoleucine + 0.000223 5-Methyltetrahydrofolate + 0.02561 dCTP + 0.02481 TTP + 0.000223 Siroheme + 5.5e-05 Bactoprenyl diphosphate + 0.006767 Fe2+ + 0.006767 fe3 + 0.001345 two linked disacharide tripeptide murein units (uncrosslinked, middle of chain) + 0.000605 two disacharide linked murein units, tripeptide crosslinked tetrapeptide (A2pm->D-ala) (middle of chain) + 0.005381 two linked disacharide tetrapeptide murein units (uncrosslinked, middle of chain) + 0.005448 two disacharide linked murein units, tetrapeptide corsslinked tetrapeptide (A2pm->D-ala) (middle of chain) + 0.000673 three disacharide linked murein units (tetrapeptide crosslinked tetrapeptide (A2pm->D-ala) & tetrapeptide corsslinked tetrapeptide (A2pm->D-ala)) (middle of chain) → 59.81 ADP + 58.8062 Phosphate + 0.7498 PPi + 59.81 H+ + Biomass  (cytosol)

12. 2,3-Diaminopropionate ammonia-lyase, EC 4.3.1.15
   H2O + H+ + 2,3-Diaminopropionate → 2 NH3 + Pyruvate  (cytosol)

13. Cystathionine L-homocysteine-lyase (deaminating), EC 4.4.1.8
   H2O + Cystathionine ⇌ NH3 + Pyruvate + Homocysteine  (cytosol)

14. 2-Acetolactate pyruvate-lyase (carboxylating), EC 2.2.1.6
   TPP + ALCTT ⇌ Pyruvate + 2-Hydroxyethyl-ThPP  (cytosol)

15. (2S)-2-{[1-(R)-carboxyethyl]amino}pentanoate dehydrogenase (NAD+,, EC 1.5.1.28
   NADH + Pyruvate + H+ + L-Norvaline → H2O + NAD + (2S)-2-{[1-(R)-Carboxyethyl]amino}pentanoate  (cytosol)

16. rxn05938, EC 1.2.7.1
   CoA + Pyruvate + Oxidizedferredoxin → CO2 + Acetyl-CoA + H+ + Reducedferredoxin  (cytosol)

17. Acetyl-CoA:citrate CoA-transferase, EC 2.8.3.10
   Acetyl-CoA + Citrate ⇌ Acetate + (3S)-Citryl-CoA  (cytosol)

18. O-Acetylhomoserine succinate-lyase (adding cysteine), EC 2.5.1.48
   Selenocysteine + O-Acetylhomoserine ⇌ Acetate + H+ + Selenocystathionine  (cytosol)

19. Selenocystathionine Lysteine-lyase (deaminating), EC 4.4.1.1
   H2O + Selenocystathionine ⇌ NH3 + 2-Oxobutyrate + Selenocysteine  (cytosol)

20. (S)-2-Aceto-2-hydroxybutanoate pyruvate-lyase (carboxylating), EC 2.2.1.6
   2-Oxobutyrate + 2-Hydroxyethyl-ThPP → TPP + 2-Aceto-2-hydroxybutanoate  (cytosol)

21. D-xylulose-5-phosphate:thiamin diphosphate, EC 2.2.1.1, 2.2.1.3
   TPP + D-Xylulose5-phosphate ⇌ Glyceraldehyde3-phosphate + 2-(1,2-Dihydroxyethyl)-TPP  (cytosol)

22. D-Sedoheptulose-7-phosphate:thiamin diphosphate, EC 2.2.1.1
   TPP + Sedoheptulose7-phosphate ⇌ ribose-5-phosphate + 2-(1,2-Dihydroxyethyl)-TPP  (cytosol)

23. 2-oxobutanoate:ferredoxin 2-oxidoreductase (CoA-propionylating), EC 1.2.7.1, 1.2.7.2
   CoA + 2-Oxobutyrate + Oxidizedferredoxin ⇌ CO2 + H+ + Propionyl-CoA + Reducedferredoxin  (cytosol)

24. L-Glutamate:ferredoxin oxidoreductase (transaminating), EC 1.4.7.1
   2 L-Glutamate + Oxidizedferredoxin ⇌ 2-Oxoglutarate + L-Glutamine + 2 H+ + Reducedferredoxin  (cytosol)

25. 4-Hydroxy-L-glutamate:2-oxoglutarate aminotransferase, EC 2.6.1.23, 2.6.1.1
   2-Oxoglutarate + 4-Hydroxy-L-glutamate ⇌ L-Glutamate + 4-Hydroxy-2-oxoglutarate  (cytosol)

26. 10-Formyltetrahydrofolate:L-glutamate ligase (ADP-forming), EC 6.3.2.12, 6.3.2.17
   ATP + L-Glutamate + 10-Formyltetrahydrofolate → ADP + Phosphate + H+ + 10-Formyl-THF-L-glutamate  (cytosol)

27. 10-Formyltetrahydrofolyl L-glutamate:L-glutamate gamma-ligase, EC 6.3.2.17
   ATP + L-Glutamate + 10-Formyl-THF-L-glutamate → ADP + Phosphate + H+ + 10-Formyl-THF-polyglutamate  (cytosol)

28. Oxalosuccinate:NADP+ oxidoreductase (decarboxylating), EC 1.1.1.42
   NADPH + CO2 + 2-Oxoglutarate → NADP + 2 H+ + Oxalosuccinate  (cytosol)

29. 2-oxoglutarate synthase (rev), EC 1.2.7.3
   CO2 + H+ + Succinyl-CoA + Reducedferredoxin ⇌ CoA + 2-Oxoglutarate + Oxidizedferredoxin  (cytosol)

30. rxn11732, EC 1.1.1.95
   NADH + 2-Oxoglutarate + H+ → NAD + 2-Hydroxyglutarate  (cytosol)

31. Reduced ferredoxin:H+ oxidoreductase, EC 1.12.7.2
   2 Oxidizedferredoxin + H2 → 2 H+ + 2 Reducedferredoxin  (cytosol)

32. Ferredoxin:NADP+ oxidoreductase, EC 1.18.1.2
   NADP + H+ + Reducedferredoxin ⇌ NADPH + Oxidizedferredoxin  (cytosol)

33. 3-(indol-3-yl)pyruvate:ferredoxin oxidoreductase, EC 1.2.7.8
   CO2 + H+ + S-2-(Indol-3-yl)acetyl-CoA + Reducedferredoxin → CoA + Indolepyruvate + Oxidizedferredoxin  (cytosol)

34. Acetyl-CoA:maltose O-acetyltransferase, EC 2.3.1.79
   Acetyl-CoA + Maltose → CoA + Acetyl-maltose  (cytosol)

35. Acetyl-CoA:chloramphenicol O3-acetyltransferase, EC 2.3.1.28
   Acetyl-CoA + Chloramphenicol → CoA + Chloramphenicol 3-acetate  (cytosol)

36. Acyl-CoA:beta-D-galactoside 6-acetyltransferase, EC 2.3.1.18
   Acetyl-CoA + beta-D-Galactoside → CoA + 6-Acetyl-beta-D-galactoside  (cytosol)

37. Acetyl-CoA:carbon-dioxide ligase (ADP-forming), EC 6.4.1.2
   Acetyl-CoA + Carboxybiotin-carboxyl-carrier protein → Malonyl-CoA + Holo-[carboxylase]  (cytosol)

38. biotin-carboxyl-carrier-protein:carbon-dioxide ligase (ADP-forming), EC 6.3.4.14
   ATP + H2CO3 + Holo-[carboxylase] ⇌ ADP + Phosphate + H+ + Carboxybiotin-carboxyl-carrier protein  (cytosol)

39. D-glucose O-acetyltransferase, EC 2.3.1.79
   Acetyl-CoA + D-Glucose → CoA + 6-Acetyl-D-glucose  (cytosol)

40. acetyl-CoA:phosphinothricin N-acetyltransferase, EC 2.3.1.183
   Acetyl-CoA + Phosphinothricin ⇌ CoA + N-Acetylphinothricin  (cytosol)

41. Phosphoenolpyruvate:protein-L-histidine N-pros-phosphotransferase, EC 2.7.3.9
   Pyruvate + H+ + Protein N-pros-phosphohistidine → Phosphoenolpyruvate + Protein histidine  (cytosol)

42. CTP:pyruvate O2-phosphotransferase, EC 2.7.1.40
   Phosphoenolpyruvate + CDP → Pyruvate + CTP  (cytosol)

43. PDH2, EC 1.2.7.1
   CoA + Pyruvate + FMN + H+ → CO2 + Acetyl-CoA + FMNH2  (cytosol)

44. TMDSf, EC 2.1.1.45
   5-10-Methylenetetrahydrofolate + dUMP + FMNH2 ⇌ FMN + Tetrahydrofolate + dTMP  (cytosol)

45. 5,6,7,8-Tetrahydrofolate:NAD+ oxidoreductase, EC 1.5.1.3
   NAD + Tetrahydrofolate → NADH + 3 H+ + Folate  (cytosol)

46. 5,6,7,8-Tetrahydrofolate:NADP+ oxidoreductase, EC 1.5.1.3
   NADP + Tetrahydrofolate → NADPH + 3 H+ + Folate  (cytosol)

47. rxn90004, EC 2.7.1.40
   Pyruvate + dCTP ⇌ Phosphoenolpyruvate + dCDP  (cytosol)

48. UTP:pyruvate O2-phosphotransferase, EC 2.7.1.40
   UDP + Phosphoenolpyruvate → Pyruvate + UTP  (cytosol)

49. rxn90005, EC 2.7.1.40
   Pyruvate + TTP ⇌ Phosphoenolpyruvate + dTDP  (cytosol)

50. ITP:pyruvate O2-phosphotransferase, EC 2.7.1.40
   Phosphoenolpyruvate + IDP → Pyruvate + ITP  (cytosol)

51. ITP:D-fructose-6-phosphate 1-phosphotransferase, EC 2.7.1.11
   ITP + D-fructose-6-phosphate → IDP + D-fructose-1,6-bisphosphate  (cytosol)

52. adentylate kinase (ITP), EC 2.7.4.3
   AMP + ITP ⇌ ADP + IDP  (cytosol)

53. ITP:Sedoheptulose 7-phosphate 1-phosphotransferase, EC 2.7.1.11
   ITP + Sedoheptulose7-phosphate → IDP + Sedoheptulose 1,7-bisphosphate  (cytosol)

54. UTP:D-fructose-6-phosphate 1-phosphotransferase, EC 2.7.1.11
   UTP + D-fructose-6-phosphate → UDP + D-fructose-1,6-bisphosphate  (cytosol)

55. UTP:Sedoheptulose 7-phosphate 1-phosphotransferase, EC 2.7.1.11
   UTP + Sedoheptulose7-phosphate → UDP + Sedoheptulose 1,7-bisphosphate  (cytosol)

56. UDP-N-acetylglucosamine diphosphorylase, EC 2.7.7.23
   UTP + N-Acetyl-D-glucosamine1-phosphate ⇌ PPi + UDP-N-acetyl-D-galactosamine  (cytosol)

57. UDP-N-acetyl-D-galactosamine pyrophosphohydrolase (periplasm), EC 3.6.1.45
   H2O + UDP-N-acetyl-D-galactosamine → UMP + N-Acetyl-D-galactosamine 1-phosphate  (cytosol)

58. UDPMurAc(oyl-L-Ala-D-gamma-Glu-L-Lys-D-Ala-D-Ala):undecaprenyl-, EC 2.7.8.13
   Undecaprenylphosphate + UDP-N-acetylmuramoyl-L-alanyl-D-glutamyl-L-lysyl-D-alanyl-D-alanine ⇌ UMP + N-acetylmuramoyl-L-alanyl-D-glutamyl-L-lysyl-D-alanyl-D-alanine-diphosphoundecaprenol  (cytosol)

59. UDP-N-acetylglucosamine-N-acetylmuramyl-(pentapeptide)pyrophosphoryl-undecaprenol N-acetylglucosamine transferase, EC 2.4.1.227
   UDP-N-acetylglucosamine + N-acetylmuramoyl-L-alanyl-D-glutamyl-L-lysyl-D-alanyl-D-alanine-diphosphoundecaprenol ⇌ UDP + Undecaprenyl-diphospho-N-acetylmuramoyl-(N-acetylglucosamine)-L-alanyl-D-glutamyl-L-lysyl-D-alanyl-D-alanine  (cytosol)

60. Undecaprenyl-diphospho-N-acetylmuramoyl-(N-acetylglucosamine)-, EC 6.3.1.2
   ATP + NH3 + Undecaprenyl-diphospho-N-acetylmuramoyl-(N-acetylglucosamine)-L-alanyl-D-glutamyl-L-lysyl-D-alanyl-D-alanine → ADP + Phosphate + H+ + Undecaprenyl-diphospho-N-acetylmuramoyl-(N-acetylglucosamine)-L-alanyl-D-glutaminyl-L-lysyl-D-alanyl-D-alanine  (cytosol)

61. N-acetyl-D-galactosamine 1-phosphatase (periplasm), EC 3.1.3.10
   H2O + N-Acetyl-D-galactosamine 1-phosphate → Phosphate + H+ + N-Acetyl-D-chondrosamine  (cytosol)

62. CTP:D-fructose-6-phosphate 1-phosphotransferase, EC 2.7.1.11
   CTP + D-fructose-6-phosphate → CDP + D-fructose-1,6-bisphosphate  (cytosol)

63. CTP:Sedoheptulose 7-phosphate 1-phosphotransferase, EC 2.7.1.11
   CTP + Sedoheptulose7-phosphate → CDP + Sedoheptulose 1,7-bisphosphate  (cytosol)

64. CTP:N-acylneuraminate cytidylyltransferase, EC 2.7.7.43
   CTP + N-Acylneuraminate → PPi + CMP-N-acylneuraminate  (cytosol)

65. CDP-diacylglycerol synthetase (n-C12:0), EC 2.7.7.41
   CTP + 1,2-didodecanoyl-sn-glycerol 3-phosphate ⇌ PPi + CDP-1,2-didodecanoylglycerol  (cytosol)

66. Phosphatidylglycerol synthase (n-C12:0), EC 2.7.8.5
   Glycerol-3-phosphate + CDP-1,2-didodecanoylglycerol ⇌ CMP + Phosphatidylglycerophosphate didodecanoyl  (cytosol)

67. CDP-diacylglycerol synthetase (n-C14:0), EC 2.7.7.41
   CTP + 1,2-ditetradecanoyl-sn-glycerol 3-phosphate ⇌ PPi + CDP-1,2-ditetradecanoylglycerol  (cytosol)

68. Phosphatidylglycerol synthase (n-C14:0), EC 2.7.8.5
   Glycerol-3-phosphate + CDP-1,2-ditetradecanoylglycerol ⇌ CMP + Phosphatidylglycerophosphate ditetradecanoyl  (cytosol)

69. CDP-diacylglycerol synthetase (n-C14:1), EC 2.7.7.41
   CTP + 1,2-ditetradec-7-enoyl-sn-glycerol 3-phosphate ⇌ PPi + CDP-1,2-ditetradec-7-enoylglycerol  (cytosol)

70. Phosphatidylglycerol synthase (n-C14:1), EC 2.7.8.5
   Glycerol-3-phosphate + CDP-1,2-ditetradec-7-enoylglycerol ⇌ CMP + Phosphatidylglycerophosphate ditetradec-7-enoyl  (cytosol)

71. CDP-diacylglycerol synthetase (n-C16:0), EC 2.7.7.41
   CTP + 1,2-dihexadecanoyl-sn-glycerol 3-phosphate ⇌ PPi + CDP-1,2-dihexadecanoylglycerol  (cytosol)

72. Phosphatidylglycerol synthase (n-C16:0), EC 2.7.8.5
   Glycerol-3-phosphate + CDP-1,2-dihexadecanoylglycerol → CMP + Phosphatidylglycerophosphate dihexadecanoyl  (cytosol)

73. CDP-diacylglycerol synthetase (n-C16:1), EC 2.7.7.41
   CTP + 1,2-dihexadec-9-enoyl-sn-glycerol 3-phosphate ⇌ PPi + CDP-1,2-dihexadec-9-enoylglycerol  (cytosol)

74. Phosphatidylglycerol synthase (n-C16:1), EC 2.7.8.5
   Glycerol-3-phosphate + CDP-1,2-dihexadec-9-enoylglycerol ⇌ CMP + Phosphatidylglycerophosphate dihexadec-9-enoyl  (cytosol)

75. CDP-diacylglycerol synthetase (n-C18:0), EC 2.7.7.41
   CTP + 1,2-dioctadecanoyl-sn-glycerol 3-phosphate ⇌ PPi + CDP-1,2-dioctadecanoylglycerol  (cytosol)

76. Phosphatidylglycerol synthase (n-C18:0), EC 2.7.8.5
   Glycerol-3-phosphate + CDP-1,2-dioctadecanoylglycerol ⇌ CMP + Phosphatidylglycerophosphate dioctadecanoyl  (cytosol)

77. CDP-diacylglycerol synthetase (n-C18:1), EC 2.7.7.41
   CTP + 1,2-dioctadec-11-enoyl-sn-glycerol 3-phosphate ⇌ PPi + CDP-1,2-dioctadec-11-enoylglycerol  (cytosol)

78. Phosphatidylglycerol synthase (n-C18:1), EC 2.7.8.5
   Glycerol-3-phosphate + CDP-1,2-dioctadec-11-enoylglycerol ⇌ CMP + Phosphatidylglycerophosphate dioctadec-11-enoyl  (cytosol)

79. ribonucleoside-triphosphate reductase (CTP) (flavodoxin)
   CTP + flavodoxin (reduced) ⇌ H2O + dCTP + flavodoxin (oxidized)  (cytosol)

80. flavodoxin reductase (NADPH), EC 1.18.1.2
   NADPH + H+ + flavodoxin (oxidized) ⇌ NADP + flavodoxin (reduced)  (cytosol)

81. ribonucleoside-triphosphate reductase (ATP) (flavodoxin)
   ATP + flavodoxin (reduced) ⇌ H2O + dATP + flavodoxin (oxidized)  (cytosol)

82. rxn90003, EC 2.7.2.3
   H+ + dATP + 3-Phosphoglycerate ⇌ dADP + 1,3-Bisphospho-D-glycerate  (cytosol)

83. rxn90002, EC 2.7.2.3
   H+ + 3-Phosphoglycerate + dGTP ⇌ 1,3-Bisphospho-D-glycerate + dGDP  (cytosol)

84. mevalonate kinase (ctp), EC 2.7.1.36
   CTP + Mevalonic acid → CDP + 5-phosphomevalonate  (cytosol)

85. phosphopantothenate-cysteine ligase, EC 6.3.2.5
   CTP + L-Cysteine + 4-phosphopantothenate → Phosphate + H+ + CDP + (R)-4'-Phosphopantothenoyl-L-cysteine  (cytosol)

86. isoheptadecanoyl-phosphatidate cytidylyltransferase, EC 2.7.7.41
   CTP + 1,2-diisoheptadecanoyl-sn-glycerol 3-phosphate ⇌ PPi + CDP-1,2-diisoheptadecanoylglycerol  (cytosol)

87. isoheptadecanoyl-CDPdiacylglycerol:sn-glycerol-3-phosphate 3-phosphatidyltransferase, EC 2.7.8.5
   Glycerol-3-phosphate + CDP-1,2-diisoheptadecanoylglycerol → CMP + Diisoheptadecanoylphosphatidylglycerophosphate  (cytosol)

88. anteisoheptadecanoyl-phosphatidate cytidylyltransferase, EC 2.7.7.41
   CTP + 1,2-dianteisoheptadecanoyl-sn-glycerol 3-phosphate ⇌ PPi + CDP-1,2-dianteisoheptadecanoylglycerol  (cytosol)

89. anteisoheptadecanoyl-CDPdiacylglycerol:sn-glycerol-3-phosphate 3-phosphatidyltransferase, EC 2.7.8.5
   Glycerol-3-phosphate + CDP-1,2-dianteisoheptadecanoylglycerol → CMP + Dianteisoheptadecanoylphosphatidylglycerophosphate  (cytosol)

90. isotetradecanoyl-phosphatidate cytidylyltransferase, EC 2.7.7.41
   CTP + 1,2-diisotetradecanoyl-sn-glycerol 3-phosphate ⇌ PPi + CDP-1,2-diisotetradecanoylglycerol  (cytosol)

91. isotetradecanoyl-CDPdiacylglycerol:sn-glycerol-3-phosphate 3-phosphatidyltransferase, EC 2.7.8.5
   Glycerol-3-phosphate + CDP-1,2-diisotetradecanoylglycerol → CMP + Diisotetradecanoylphosphatidylglycerophosphate  (cytosol)

92. isopentadecanoyl-phosphatidate cytidylyltransferase, EC 2.7.7.41
   CTP + 1,2-diisopentadecanoyl-sn-glycerol 3-phosphate ⇌ PPi + CDP-1,2-diisopentadecanoylglycerol  (cytosol)

93. isopentadecanoyl-CDPdiacylglycerol:sn-glycerol-3-phosphate 3-phosphatidyltransferase, EC 2.7.8.5
   Glycerol-3-phosphate + CDP-1,2-diisopentadecanoylglycerol → CMP + Diisopentadecanoylphosphatidylglycerophosphate  (cytosol)

94. anteisopentadecanoyl-phosphatidate cytidylyltransferase, EC 2.7.7.41
   CTP + 1,2-dianteisopentadecanoyl-sn-glycerol 3-phosphate ⇌ PPi + CDP-1,2-dianteisopentadecanoylglycerol  (cytosol)

95. anteisopentadecanoyl-CDPdiacylglycerol:sn-glycerol-3-phosphate 3-phosphatidyltransferase, EC 2.7.8.5
   Glycerol-3-phosphate + CDP-1,2-dianteisopentadecanoylglycerol → CMP + Dianteisopentadecanoylphosphatidylglycerophosphate  (cytosol)

96. isohexadecanoyl-phosphatidate cytidylyltransferase, EC 2.7.7.41
   CTP + 1,2-diisohexadecanoyl-sn-glycerol 3-phosphate ⇌ PPi + CDP-1,2-diisohexadecanoylglycerol  (cytosol)

97. isohexadecanoyl-CDPdiacylglycerol:sn-glycerol-3-phosphate 3-phosphatidyltransferase, EC 2.7.8.5
   Glycerol-3-phosphate + CDP-1,2-diisohexadecanoylglycerol → CMP + Diisohexadecanoylphosphatidylglycerophosphate  (cytosol)

98. Acetamide amidohydrolase, EC 3.5.1.4
   H2O + Acetamide → NH3 + Acetate  (cytosol)

99. ATP:D-fructose 6-phosphotransferase, EC 2.7.1.1, 2.7.1.4
   ATP + D-Fructose → ADP + D-fructose-6-phosphate  (cytosol)

100. Pyrophosphate:D-fructose-6-phosphate 1-phosphotransferase, EC 2.7.1.90
   PPi + D-fructose-6-phosphate → Phosphate + H+ + D-fructose-1,6-bisphosphate  (cytosol)

101. D-Glucose-6-phosphate ketol-isomerase, EC 5.3.1.9
   D-glucose-6-phosphate ⇌ D-fructose-6-phosphate  (cytosol)

102. D-Mannose-6-phosphate ketol-isomerase, EC 5.3.1.8
   D-mannose-6-phosphate ⇌ D-fructose-6-phosphate  (cytosol)

103. trans-1,2-dihydrobenzene-1,2-diol:NADP+ oxidoreductase, EC 1.3.1.20
   NADP + trans-1,2-Dihydrobenzene-1,2-diol → NADPH + H+ + Catechol  (cytosol)

104. Glycerophosphodiester glycerophosphohydrolase, EC 3.1.4.46
   H2O + Glycerophosphodiester → Alcohol + Glycerol-3-phosphate  (cytosol)

105. thiol-containing-reductant:hydroperoxide oxidoreductase, EC 1.11.1.15
   H2O + Alcohol + R-S-S-R → 2 RSH + ROOH  (cytosol)

106. thiol-containing-reductant:hydroperoxide oxidoreductase, EC 1.11.1.15
   2 RSH + ROOH ⇌ H2O + ROH + R-S-S-R  (cytosol)

107. G3POA_BS, EC 2.3.1.15
   Glycerol-3-phosphate + 0.1 Palmitoyl-CoA + 0.03 strcoa + 0.03 Myristoyl-CoA + 0.07 fa11coa + 0.17 fa12coa + 0.01 fa1coa + 0.2 fa3coa + 0.34 fa4coa + 0.05 fa6coa ⇌ CoA + 0.01 1ag3p_BS  (cytosol)

108. glycerol-3-phosphate O-acyltransferase, EC 2.3.1.15
   Glycerol-3-phosphate + 0.1 Palmitoyl-CoA + 0.03 strcoa + 0.03 Myristoyl-CoA + 0.07 Iso-C17:0 CoA + 0.17 Anteiso-C17:0 CoA + 0.01 Iso-C14:0 CoA + 0.2 Iso-C15:0 CoA + 0.34 Anteiso-C15:0 CoA + 0.05 Iso-C16:0 CoA ⇌ CoA + 0.01 1ag3p_BS  (cytosol)

109. glycerol-3-phosphate acyltransferase (C12:0), EC 2.3.1.15
   Glycerol-3-phosphate + Dodecanoyl-ACP → ACP + 1-dodecanoyl-sn-glycerol 3-phosphate  (cytosol)

110. tetradecanoyl-ACP:[acyl-carrier-protein] transferase, EC 2.3.1.1
   CoA + Myristoyl-ACP ⇌ Myristoyl-CoA + ACP  (cytosol)

111. myristoyl-glycerol-3-phosphate O-acyltransferase, EC 2.3.1.15
   Glycerol-3-phosphate + Myristoyl-CoA → CoA + 1-tetradecanoyl-sn-glycerol 3-phosphate  (cytosol)

112. 1-tetradecanoyl-sn-glycerol 3-phosphate O-acyltransferase (n-C14:0), EC 2.3.1.51
   Myristoyl-ACP + 1-tetradecanoyl-sn-glycerol 3-phosphate → ACP + 1,2-ditetradecanoyl-sn-glycerol 3-phosphate  (cytosol)

113. 1-tetradec-7-enoyl-sn-glycerol 3-phosphate O-acyltransferase (n-C14:1), EC 2.3.1.51
   Tetradecenoyl-ACP + 1-tetradec-7-enoyl-sn-glycerol 3-phosphate ⇌ ACP + 1,2-ditetradec-7-enoyl-sn-glycerol 3-phosphate  (cytosol)

114. 1-octadec-7-enoyl-sn-glycerol 3-phosphate O-acyltransferase (n-C18:1), EC 2.3.1.51
   Octadecenoyl-ACP + 1-octadec-11-enoyl-sn-glycerol 3-phosphate ⇌ ACP + 1,2-dioctadec-11-enoyl-sn-glycerol 3-phosphate  (cytosol)

115. glycerol-3-phosphate acyltransferase (C14:1), EC 2.3.1.15
   Glycerol-3-phosphate + Tetradecenoyl-ACP ⇌ ACP + 1-tetradec-7-enoyl-sn-glycerol 3-phosphate  (cytosol)

116. glycerol-3-phosphate acyltransferase (C18:1), EC 2.3.1.15
   Glycerol-3-phosphate + Octadecenoyl-ACP ⇌ ACP + 1-octadec-11-enoyl-sn-glycerol 3-phosphate  (cytosol)

117. Lysophospholipase L1 (2-acylglycerophosphotidate, n-C18:1) (periplasm), EC 3.1.1.5
   H2O + 1-octadec-11-enoyl-sn-glycerol 3-phosphate → H+ + Glycerol-3-phosphate + octadecenoate  (cytosol)

118. glycerol-3-phosphate acyltransferase (C14:0), EC 2.3.1.15
   Glycerol-3-phosphate + Myristoyl-ACP → ACP + 1-tetradecanoyl-sn-glycerol 3-phosphate  (cytosol)

119. Lysophospholipase L1 (2-acylglycerophosphotidate, n-C14:0) (periplasm), EC 3.1.1.5
   H2O + 1-tetradecanoyl-sn-glycerol 3-phosphate → H+ + Glycerol-3-phosphate + Myristic acid  (cytosol)

120. glycerol-3-phosphate acyltransferase (C16:0), EC 2.3.1.15
   Glycerol-3-phosphate + Palmitoyl-ACP → ACP + 1-hexadecanoyl-sn-glycerol 3-phosphate  (cytosol)

121. 1-hexadecanoyl-sn-glycerol 3-phosphate O-acyltransferase (n-C16:0), EC 2.3.1.51
   Palmitoyl-ACP + 1-hexadecanoyl-sn-glycerol 3-phosphate → ACP + 1,2-dihexadecanoyl-sn-glycerol 3-phosphate  (cytosol)

122. Lysophospholipase L1 (2-acylglycerophosphotidate, n-C16:0) (periplasm), EC 3.1.1.5
   H2O + 1-hexadecanoyl-sn-glycerol 3-phosphate → H+ + Glycerol-3-phosphate + Palmitate  (cytosol)

123. glycerol-3-phosphate acyltransferase (C16:1), EC 2.3.1.15
   Glycerol-3-phosphate + Hexadecenoyl-ACP → ACP + 1-hexadec-9-enoyl-sn-glycerol 3-phosphate  (cytosol)

124. 1-hexadec-7-enoyl-sn-glycerol 3-phosphate O-acyltransferase (n-C16:1), EC 2.3.1.51
   Hexadecenoyl-ACP + 1-hexadec-9-enoyl-sn-glycerol 3-phosphate → ACP + 1,2-dihexadec-9-enoyl-sn-glycerol 3-phosphate  (cytosol)

125. Lysophospholipase L1 (2-acylglycerophosphotidate, n-C16:1) (periplasm), EC 3.1.1.5
   H2O + 1-hexadec-9-enoyl-sn-glycerol 3-phosphate → H+ + Glycerol-3-phosphate + hexadecenoate  (cytosol)

126. glycerol-3-phosphate acyltransferase (C18:0), EC 2.3.1.15
   Glycerol-3-phosphate + Octadecanoyl-ACP → ACP + 1-octadecanoyl-sn-glycerol 3-phosphate  (cytosol)

127. 1-octadecanoyl-sn-glycerol 3-phosphate O-acyltransferase (n-C18:0), EC 2.3.1.51
   Octadecanoyl-ACP + 1-octadecanoyl-sn-glycerol 3-phosphate → ACP + 1,2-dioctadecanoyl-sn-glycerol 3-phosphate  (cytosol)

128. Lysophospholipase L1 (2-acylglycerophosphotidate, n-C18:0) (periplasm), EC 3.1.1.5
   H2O + 1-octadecanoyl-sn-glycerol 3-phosphate → H+ + Glycerol-3-phosphate + ocdca  (cytosol)

129. palmitoyl-glycerol-3-phosphate O-acyltransferase, EC 2.3.1.15
   Glycerol-3-phosphate + Palmitoyl-CoA → CoA + 1-hexadecanoyl-sn-glycerol 3-phosphate  (cytosol)

130. palmitoyl-1-acylglycerol-3-phosphate O-acyltransferase, EC 2.3.1.51
   Palmitoyl-CoA + 1-hexadecanoyl-sn-glycerol 3-phosphate → CoA + 1,2-dihexadecanoyl-sn-glycerol 3-phosphate  (cytosol)

131. isoheptadecanoyl-glycerol-3-phosphate O-acyltransferase, EC 2.3.1.15
   Glycerol-3-phosphate + fa11coa → CoA + 1-isoheptadecanoyl-sn-glycerol 3-phosphate  (cytosol)

132. isoheptadecanoyl-1-acylglycerol-3-phosphate O-acyltransferase, EC 2.3.1.51
   fa11coa + 1-isoheptadecanoyl-sn-glycerol 3-phosphate → CoA + 1,2-diisoheptadecanoyl-sn-glycerol 3-phosphate  (cytosol)

133. anteisoheptadecanoyl-glycerol-3-phosphate O-acyltransferase, EC 2.3.1.15
   Glycerol-3-phosphate + fa12coa → CoA + 1-anteisoheptadecanoyl-sn-glycerol 3-phosphate  (cytosol)

134. anteisoheptadecanoyl-1-acylglycerol-3-phosphate O-acyltransferase, EC 2.3.1.51
   fa12coa + 1-anteisoheptadecanoyl-sn-glycerol 3-phosphate → CoA + 1,2-dianteisoheptadecanoyl-sn-glycerol 3-phosphate  (cytosol)

135. isotetradecanoyl-glycerol-3-phosphate O-acyltransferase, EC 2.3.1.15
   Glycerol-3-phosphate + fa1coa → CoA + 1-isotetradecanoyl-sn-glycerol 3-phosphate  (cytosol)

136. isotetradecanoyl-1-acylglycerol-3-phosphate O-acyltransferase, EC 2.3.1.51
   fa1coa + 1-isotetradecanoyl-sn-glycerol 3-phosphate → CoA + 1,2-diisotetradecanoyl-sn-glycerol 3-phosphate  (cytosol)

137. isopentadecanoyl-glycerol-3-phosphate O-acyltransferase, EC 2.3.1.15
   Glycerol-3-phosphate + fa3coa → CoA + 1-isopentadecanoyl-sn-glycerol 3-phosphate  (cytosol)

138. isopentadecanoyl-1-acylglycerol-3-phosphate O-acyltransferase, EC 2.3.1.51
   fa3coa + 1-isopentadecanoyl-sn-glycerol 3-phosphate → CoA + 1,2-diisopentadecanoyl-sn-glycerol 3-phosphate  (cytosol)

139. anteisopentadecanoyl-glycerol-3-phosphate O-acyltransferase, EC 2.3.1.15
   Glycerol-3-phosphate + fa4coa → CoA + 1-anteisopentadecanoyl-sn-glycerol 3-phosphate  (cytosol)

140. anteisopentadecanoyl-1-acylglycerol-3-phosphate O-acyltransferase, EC 2.3.1.51
   fa4coa + 1-anteisopentadecanoyl-sn-glycerol 3-phosphate → CoA + 1,2-dianteisopentadecanoyl-sn-glycerol 3-phosphate  (cytosol)

141. isohexadecanoyl-glycerol-3-phosphate O-acyltransferase, EC 2.3.1.15
   Glycerol-3-phosphate + fa6coa → CoA + 1-isohexadecanoyl-sn-glycerol 3-phosphate  (cytosol)

142. isohexadecanoyl-1-acylglycerol-3-phosphate O-acyltransferase, EC 2.3.1.51
   fa6coa + 1-isohexadecanoyl-sn-glycerol 3-phosphate → CoA + 1,2-diisohexadecanoyl-sn-glycerol 3-phosphate  (cytosol)

143. fatty-acid-CoA ligase (octadecanoate transport via vectoral Co-A coupling), EC 6.2.1.3
   ATP + CoA + H+ + ocdca → PPi + AMP + strcoa  (cytosol)

144. stearoyl-1-acylglycerol-3-phosphate O-acyltransferase, EC 2.3.1.51
   strcoa + 1-octadecanoyl-sn-glycerol 3-phosphate → CoA + 1,2-dioctadecanoyl-sn-glycerol 3-phosphate  (cytosol)

145. fatty-acid-CoA ligase (hexadecenoate transport via vectoral Co-A coupling), EC 6.2.1.3
   ATP + CoA + H+ + hexadecenoate → PPi + AMP + Hexadecenoyl-CoA  (cytosol)

146. myristoyl-1-acylglycerol-3-phosphate O-acyltransferase, EC 2.3.1.51
   Myristoyl-CoA + 1-tetradecanoyl-sn-glycerol 3-phosphate → CoA + 1,2-ditetradecanoyl-sn-glycerol 3-phosphate  (cytosol)

147. fatty-acid-CoA ligase (octadecenoate transport via vectoral Co-A coupling), EC 6.2.1.3
   ATP + CoA + H+ + octadecenoate → PPi + AMP + Octadecenoyl-CoA  (cytosol)

148. Lysophospholipase L1 (2-acylglycerophosphotidate, n-C14:1) (periplasm), EC 3.1.1.5
   H2O + 1-tetradec-7-enoyl-sn-glycerol 3-phosphate → H+ + Glycerol-3-phosphate + tetradecenoate  (cytosol)

149. fatty-acid-CoA ligase (tetradecenoate transport via vectoral Co-A coupling), EC 6.2.1.3
   ATP + CoA + H+ + tetradecenoate → PPi + AMP + Tetradecenoyl-CoA  (cytosol)

150. 1-tetradecanoyl-sn-glycerol 3-phosphate O-acyltransferase (n-C12:0), EC 2.3.1.51
   Dodecanoyl-ACP + 1-dodecanoyl-sn-glycerol 3-phosphate → ACP + 1,2-didodecanoyl-sn-glycerol 3-phosphate  (cytosol)

151. Lysophospholipase L1 (2-acylglycerophosphotidate, n-C12:0) (periplasm), EC 3.1.1.5
   H2O + 1-dodecanoyl-sn-glycerol 3-phosphate → H+ + Glycerol-3-phosphate + ddca  (cytosol)

152. fatty-acid-CoA ligase (dodecanoate transport via vectoral Co-A coupling), EC 6.2.1.3
   ATP + CoA + H+ + ddca → PPi + AMP + Lauroyl-CoA  (cytosol)

153. Glycerone phosphate phosphohydrolase (alkaline optimum), EC 3.1.3.1
   H2O + Glycerone-phosphate → Phosphate + H+ + Glycerone  (cytosol)

154. Dethiobiotin:sulfur sulfurtransferase, EC 2.8.1.6
   2 S + Dethiobiotin → BIOT + H2S  (cytosol)

155. Biotin:apo-[acetyl-CoA:carbondioxide ligase (ADP-forming)] ligase, EC 6.3.4.15
   ATP + H+ + BIOT + Apo-[acetyl-CoA carboxylase] → PPi + AMP + Holo-[acetyl-CoA carboxylase]  (cytosol)

156. D-Galactose:NAD+ 1-oxidoreductase, EC 1.1.1.21
   NADH + Dulcose → NAD + 3 H+ + Galactose  (cytosol)

157. aldose-1-epimerase, EC 5.1.3.3
   beta D-Galactose ⇌ Galactose  (cytosol)

158. D-Galactose:NADP+ 1-oxidoreductase, EC 1.1.1.21
   NADPH + Dulcose → NADP + 3 H+ + Galactose  (cytosol)

159. sn-Glycero-3-phospho-1-inositol glycerophosphohydrolase, EC 3.1.4.44, 3.1.4.46
   H2O + sn-glycero-3-Phospho-1-inositol → Glycerol-3-phosphate + L-Inositol  (cytosol)

160. 5-Methyltetrahyfrofolate:(acceptor) oxidoreductase, EC 1.5.1.20, 1.7.99.5
   5-10-Methylenetetrahydrofolate + FADH2 ⇌ FAD + 5-Methyltetrahydrofolate  (cytosol)

161. S-(5-deoxy-D-ribos-5-yl)-L-homocysteine homocysteine-lyase, EC 4.4.1.21
   H2O + S-Ribosylhomocysteine → D-Ribose + Homocysteine  (cytosol)

162. N-D-ribosylpurine ribohydrolase, EC 3.2.2.1
   H2O + Nebularine ⇌ D-Ribose + Purine  (cytosol)

163. Purine nucleoside:orthophosphate ribosyltransferase, EC 2.4.2.1
   Phosphate + H+ + Nebularine ⇌ Purine + Ribose 1-phosphate  (cytosol)

164. citrate hydro-lyase, EC 4.2.1.3
   Citrate ⇌ Isocitrate  (cytosol)

165. Lactose 6-phosphate galactohydrolase, EC 3.2.1.23
   H2O + Lactose-6-phosphate → Phosphate + H+ + LACT  (cytosol)

166. Lactose galactohydrolase, EC 3.2.1.108, 3.2.1.23
   H2O + LACT → D-Glucose + Galactose  (cytosol)

167. Amylomaltase (maltohexaose), EC 2.4.1.25
   Maltose + Maltohexaose ⇌ D-Glucose + Maltoheptaose  (cytosol)

168. Glucokinase, EC 2.7.1.2
   ATP + D-Glucose → ADP + beta-D-Glucose 6-phosphate  (cytosol)

169. beta-glucosidase (methyl-alpha-D-glucoside), EC 3.2.1.21
   H2O + alpha-Methyl-D-glucoside ⇌ D-Glucose + Methanol  (cytosol)

170. beta-glucosidase, EC 3.2.1.21
   H2O + beta-Methylglucoside ⇌ D-Glucose + Methanol  (cytosol)

171. Protein-L-glutamate-O4-methyl-ester acylhydrolase, EC 3.1.1.61
   H2O + Protein glutamate methyl ester ⇌ H+ + Methanol + Protein glutamate  (cytosol)

172. S-Adenosyl-L-methionine:protein-L-glutamate O-methyltransferase, EC 2.1.1.80
   S-Adenosyl-L-methionine + Protein glutamate → S-Adenosyl-homocysteine + Protein glutamate methyl ester  (cytosol)

173. butanoate:NAD+ delta2-oxidoreductase, EC 1.3.1.31
   NADH + H+ + 2-Butenoate → NAD + Butyrate  (cytosol)

174. 3-Hydroxy-2-methylpropanoate:NAD+ oxidoreductase, EC 1.1.1.31, 1.1.1.35
   NADH + H+ + 3-Oxo-2-methylpropanoate → NAD + 3-Hydroxyisobutyrate  (cytosol)

175. Pyrimidine-5'-nucleotide phosphoribo(deoxyribo)hydrolase, EC 3.2.2.10
   H2O + Pyrimidine 5'-nucleotide → 3 H+ + ribose-5-phosphate + Pyrimidine  (cytosol)

176. Shikimate:NADP+ 5-oxidoreductase, EC 1.1.1.25
   NADPH + H+ + 5-Dehydroshikimate → NADP + Shikimate  (cytosol)

177. Lactaldehyde:NAD+ 1-oxidoreductase, EC 1.1.1.21
   NADH + H+ + 2-Oxopropanal → NAD + Lactaldehyde  (cytosol)

178. Propane-1,2-diol:NAD+ 1-oxidoreductase, EC 1.1.1.21
   NADPH + H+ + Lactaldehyde → NADP + 1,2-Propanediol  (cytosol)

179. 2-Acyl-sn-glycero-3-phosphocholine acylhydrolase, EC 3.1.1.5
   H2O + 3-Lysolecithin → Carboxylic acid + H+ + Glycerophosphocholine  (cytosol)

180. (R)-10-Hydroxystearate 10-hydro-lyase, EC 4.2.1.53
   H2O + Oleate → (R)-10-Hydroxystearate  (cytosol)

181. D-O-Phosphoserine phosphohydrolase, EC 3.1.3.3
   H2O + D-O-Phosphoserine → Phosphate + H+ + D-Serine  (cytosol)

182. dTDPglucose 4-epimerase, EC 5.1.3.2
   dTDPglucose ⇌ dTDP-galactose  (cytosol)

183. 2-Acetolactate methylmutase, EC 5.4.99.3, 1.1.1.86
   2-Oxo-3-hydroxyisovalerate → ALCTT  (cytosol)

184. 3'-Ribonucleotide phosphohydrolase, EC 3.1.3.6
   H2O + 3'-Ribonucleotide → Phosphate + H+ + Ribonucleoside  (cytosol)

185. Nucleoside-2',3'-cyclic-phosphate 3'-nucleotidohydrolase, EC 3.1.4.16
   H2O + 2',3'-Cyclic nucleotide → Nucleoside 3'-phosphate  (cytosol)

186. Galactosylglycerol galactohydrolase, EC 3.2.1.23
   H2O + Galactosylglycerol → Glycerol + Galactose  (cytosol)

187. (S,S)-Butane-2,3-diol:NAD+ oxidoreductase, EC 1.1.1.76
   NAD + (S,S)-2,3-Butanediol ⇌ NADH + H+ + (S)-Acetoin  (cytosol)

188. Digalactosylceramide galactohydrolase, EC 3.2.1.22
   H2O + Digalactosylceramide → Galactose + Cerebroside  (cytosol)

189. N-Acetylmuramoyl-Ala amidohydrolase, EC 3.5.1.28
   H2O + N-Acetylmuramoyl-Ala ⇌ L-Alanine + N-Acetyl-D-muramoate  (cytosol)

190. N-Acetylmuramoyl-Ala amidohydrolase, EC 3.5.1.28
   H2O + N-Acetylmuramoyl-Ala ⇌ L-Alanine + N-Acetylmuramate  (cytosol)

191. Trihexosylceramide N-acetylhexosaminohydrolase, EC 3.2.1.52
   H2O + Globoside → N-Acetyl-D-chondrosamine + Trihexosylceramide  (cytosol)

192. 3-Phospho-D-erythronate hydro-lyase, EC 4.2.1.11
   3-Phospho-D-erythronate ⇌ H2O + Phosphoenol-4-deoxy-3-tetrulosonate  (cytosol)

193. (S)-4-Amino-5-oxopentanoate:NADP+ 5-oxidoreductase, EC 1.2.1.41
   NADP + Phosphate + L-Glutamate1-semialdehyde ⇌ NADPH + L-Glutamyl 1-phosphate  (cytosol)

194. Glycoprotein-N-acetyl-D-glucosaminyl-phospho-D-mannose, EC 3.1.4.45
   H2O + Glycoprotein N-acetyl-D-glucosaminyl-phospho-D-mannose → N-Acetyl-D-glucosamine + Glycoprotein phospho-D-mannose  (cytosol)

195. Glycodeoxycholate amidohydrolase, EC 3.5.1.24
   H2O + Glycodeoxycholate ⇌ Glycine + Deoxycholate  (cytosol)

196. thiazole phosphate synthesis (xylulose 5-phosphate), yeast-specific
   Glycine + H+ + L-Cysteine + D-Xylulose5-phosphate + O-Acetyl-L-homoserine → 3 H2O + CO2 + NH3 + Pyruvate + Acetate + GABA + 4-Methyl-5--2-phosphoethyl-thiazole  (cytosol)

197. Taurodeoxycholate amidohydrolase, EC 3.5.1.24
   H2O + Taurodeoxycholate ⇌ Taurine + Deoxycholate  (cytosol)

198. 1-(1-Alkenyl)-sn-glycero-3-phosphocholine acylhydrolase, EC 3.1.1.5
   H2O + 1-Alkenylglycerophosphocholine → H+ + Glycerophosphocholine + Alkenate  (cytosol)

199. UDPgalactose:beta-D-galactosyl-1,4-N-acetyl-D-glucosamine, EC 2.4.1.87
   UDP-galactose + N-Acetyllactosamine ⇌ UDP + alpha-D-Galactosyl-1,3-beta-D-galactosyl-1,4-N-acetyl-D-glucosamine  (cytosol)

200. rxn03129, EC 1.3.99.-
   FADH2 + 3alpha,7alpha-Dihydroxy-5beta-cholest-24-enoyl-CoA → FAD + 3alpha,7alpha-Dihydroxy-5beta-cholestanoyl-CoA  (cytosol)

201. rxn03148, EC 1.3.99.-
   FADH2 + 3alpha,7alpha,12alpha-Trihydroxy-5beta-cholest-24-enoyl-CoA → FAD + 3alpha,7alpha,12alpha-Trihydroxy-5beta-cholestanoyl-CoA  (cytosol)

202. UDPgalactose:beta-D-galactosyl-beta-1,4-N-acetyl-D-glucosaminyl-, EC 2.4.1.87
   UDP-galactose + beta-D-Galactosyl-beta-1,4-N-acetyl-D-glucosaminylglycopeptide ⇌ UDP + alpha-D-Galactosyl-1,3-D-galactosylbeta-1,4-N-acetyglucosaminyl- glycopeptide  (cytosol)

203. ATP:L-methione S-adenosyltransferase, EC 2.5.1.6
   H2O + ATP + Selenomethionine ⇌ Phosphate + PPi + Se-Adenosylselenomethionine  (cytosol)

204. dTDP-6-deoxy-L-mannose:NADP+ 4-oxidoreductase, EC 1.1.1.133
   NADPH + H+ + GDP-4-oxo-L-rhamnose → NADP + GDP-L-rhamnose  (cytosol)

205. rxn03282, EC 1.1.1.1
   NAD + 5beta-Cholestane-3alpha,7alpha,26-triol ⇌ NADH + H+ + 3alpha,7alpha-Dihydroxy-5beta-cholestan-26-al  (cytosol)

206. ATP:adenylylsulfate 3'-phosphotransferase, EC 2.7.1.25
   ATP + Adenylylselenate ⇌ ADP + H+ + 3'-Phosphoadenylylselenate  (cytosol)

207. Bilirubin beta-diglucuronide glucuronosohydrolase, EC 3.2.1.31
   2 H2O + 4 H+ + Bilirubin-bisglucuronoside → 2 Glucuronate + D-Urobilinogen  (cytosol)

208. Bilirubin beta-diglucuronide glucuronosohydrolase, EC 1.-.-.-, 3.2.1.31
   2 H2O + 6 H+ + Bilirubin-bisglucuronoside + Donor ⇌ 2 Glucuronate + D-Urobilinogen + Oxidized donor  (cytosol)

209. Undecaprenyl-diphospho-N-acetylmuramoyl-(N-acetylglucosamine)-, EC 6.3.1.2
   ATP + NH3 + Undecaprenyl-diphospho-N-acetylmuramoyl--N-acetylglucosamine-L-ala-D-glu-meso-2-6-diaminopimeloyl-D-ala-D-ala → ADP + Phosphate + H+ + Undecaprenyl-diphospho-N-acetylmuramoyl-(N-acetylglucosamine)-L-alanyl-D-glutaminyl-meso-2,6-diaminopimeloyl-D-alanyl-D-alanine  (cytosol)

210. Gal-beta1->3GalNAc-beta1->4Gal-beta1->4Glc-beta1->1'Cer, EC 3.2.1.23
   H2O + GA1 → Galactose + GA2  (cytosol)

211. beta-D-Galactosyl-1,4-beta-D-glucosylceramide, EC 3.2.1.52
   H2O + GA2 → N-Acetyl-D-chondrosamine + LacCer  (cytosol)

212. rxn03548, EC 1.1.1.1
   trans-3-Chloro-2-propene-1-ol → 2 H+ + 3-Chloroallyl aldehyde  (cytosol)

213. rxn03549, EC 1.1.1.1
   cis-3-Chloro-2-propene-1-ol → 2 H+ + 3-Chloroallyl aldehyde  (cytosol)

214. 2-Hydroxy-5-methyl-cis,cis-muconic semialdehyde formylhydrolase, EC 3.7.1.9
   H2O + 2-Hydroxy-5-methyl-cis,cis-muconic semialdehyde → Formate + H+ + 2-Oxohex-trans-4-enoate  (cytosol)

215. Formyl-L-methionyl peptide amidohydrolase, EC 3.5.1.88
   H2O + Formyl-L-methionyl peptide ⇌ Formate + H+ + Methionyl peptide  (cytosol)

216. trans-hexaprenyltranstransferase, EC 2.5.1.30
   Isopentenyldiphosphate + all-trans-Hexaprenyl diphosphate → PPi + all-trans-Heptaprenyl diphosphate  (cytosol)

217. nitric oxide, NAD(P)H2:oxygen oxidoreductase, EC 1.14.12.17
   NADH + 2 O2 + 2 NO → NAD + H+ + 2 Nitrate  (cytosol)

218. nitric oxide, NADPH2:oxygen oxidoreductase, EC 1.14.12.17
   NADPH + 2 O2 + 2 NO → NADP + H+ + 2 Nitrate  (cytosol)

219. rxn04286
   dTDP-4-oxo-6-deoxy-D-glucose ⇌ dTDP-3-oxo-6-deoxy-D-glucose  (cytosol)

220. L-iditol:NAD+ 2-oxidoreductase, EC 1.1.1.14
   NADH + H+ + L-Sorbose → NAD + L-Iditol  (cytosol)

221. L-aspartate:NAD+ oxidoreductase (deaminating), EC 1.4.1.21
   NADH + NH3 + Oxaloacetate + H+ → H2O + NAD + L-Aspartate  (cytosol)

222. L-aspartate:NADP+ oxidoreductase (deaminating), EC 1.4.1.21
   NADPH + NH3 + Oxaloacetate + H+ → H2O + NADP + L-Aspartate  (cytosol)

223. di-trans,poly-cis-decaprenyl-diphosphate:isopentenyl-diphosphate, EC 2.5.1.31
   Isopentenyldiphosphate + all trans Decaprenyl diphosphate → PPi + Bactoprenyl diphosphate  (cytosol)

224. murein polymerizing transglycosylase 2 (three linked units)
   Undecaprenyl-diphospho-N-acetylmuramoyl--N-acetylglucosamine-L-ala-D-glu-meso-2-6-diaminopimeloyl-D-ala-D-ala + two linked disacharide pentapeptide murein units (uncrosslinked, middle of chain) ⇌ Bactoprenyl diphosphate + three linked disacharide pentapeptide murein units (uncrosslinked, middle of chain)  (cytosol)

225. murein crosslinking transpeptidase 1A:(A2pm->D-ala) (periplasm)
   three linked disacharide pentapeptide murein units (uncrosslinked, middle of chain) ⇌ 2 D-Alanine + three disacharide linked murein units (pentapeptide crosslinked tetrapeptide (A2pm->D-ala) tetrapeptide corsslinked tetrapeptide (A2pm->D-ala)) (middle of chain)  (cytosol)

226. murein D,D-carboxypeptidase (murein5px4p) (periplasm), EC 3.4.16.4
   H2O + two disacharide linked murein units, pentapeptide crosslinked tetrapeptide (A2pm->D-ala) (middle of chain) ⇌ D-Alanine + two disacharide linked murein units, tetrapeptide corsslinked tetrapeptide (A2pm->D-ala) (middle of chain)  (cytosol)